# Gpbp1
Organism: Mus musculus (translated from human by orthology)
Evidence: text mining, prediction, high-throughput screens or automatic expansion of pathway diagrams; not curated as such by hand
Identifier: Q6NXH3
Protein name: Vasculin

Text-mined or predicted regulation:
1. Transcription factors without a cited paper, each regulates transcription of Gpbp1: Brca1, Nfkb1 [ENCODE-proximal]; Cebpa, Ctcf, E2f1, E2f4, Egr1, Esr1, Ets1, Fos, Foxa1, Gata2, Gata3, Hnf4a, Mitf, Runx1, Stat1, Tfap2c [PAZAR, DoRothEA confidence D]; Irf2, Kmt2a, Rara, Stat5b [ReMap, DoRothEA confidence D]